Organism: Musa acuminata
Source: MapMan bin assignment (PLAZA 5.0)

Genes assigned to this bin (1):
- Ma03_g33710

MapMan bin: Cell cycle organisation > germline development > male germ cell division > regulatory factor (DUO3)
Identifier: 13.7.1.3
Parent bin: Cell cycle organisation > germline development > male germ cell division
